Organism: Congregibacter litoralis KT71. Proteins placed by automatic annotation (unreviewed entries).

Sub-pathway: malonyl-CoA from acetyl-CoA
Step 1 of 1: biotin carboxylase (EC 6.3.4.14). Genes: KT71_02102 (A4A6T2)
  N(6)-biotinyl-L-lysyl-[protein] + hydrogencarbonate + ATP = N(6)-carboxybiotinyl-L-lysyl-[protein] + ADP + phosphate + H(+) [RHEA:13501]
Step 1 of 1: acetyl-CoA carboxytransferase (EC 2.1.3.15). Genes: accD (KT71_14789, A4A846), accA (KT71_12050, A4AAB4)
  N(6)-carboxybiotinyl-L-lysyl-[protein] + acetyl-CoA = N(6)-biotinyl-L-lysyl-[protein] + malonyl-CoA [RHEA:54728]

Pathway: malonyl-CoA biosynthesis (lipid metabolism) in Congregibacter litoralis KT71.
